Organism: Aliiruegeria haliotis. Proteins placed by automatic annotation (unreviewed entries).

Sub-pathway: 3-deoxy-D-manno-octulosonate from D-ribulose 5-phosphate
Step 2 of 3: 3-deoxy-8-phosphooctulonate synthase (EC 2.5.1.55). Genes: kdsA (CLV78_102778, A0A2T0RWR0)
  D-arabinose 5-phosphate + phosphoenolpyruvate + H2O = 3-deoxy-alpha-D-manno-2-octulosonate-8-phosphate + phosphate [RHEA:14053]

Pathway: 3-deoxy-D-manno-octulosonate biosynthesis (carbohydrate biosynthesis) in Aliiruegeria haliotis.
